Path2Models BMID000000140504: genome-scale metabolic model of Theileria parva strain Muguga
Generated automatically from KEGG and MetaCyc with the SuBliMinaL Toolbox for the Path2Models project (PMID 24180668). The file also holds 438 placeholder transport steps without genes, one for each metabolite, which are not listed.

The model has 328 reactions, 818 metabolites and 209 genes. Metabolites by compartment: intracellular 393, extracellular 392, biomass 33.
The model assigns no subsystems; reactions are grouped by the KEGG pathway of their KEGG reaction, so a group may be only a fragment of its pathway. Arrows are two-way because the pipeline did not curate directions.

Subsystems (reactions, genes):
- Purine metabolism: 34, 50
- Pyrimidine metabolism: 34, 53
- Glycolysis / Gluconeogenesis: 31, 20
- Citrate cycle (TCA cycle): 24, 15
- Aminoacyl-tRNA biosynthesis: 23, 30
- Pyruvate metabolism: 21, 17
- Amino sugar and nucleotide sugar metabolism: 15, 8
- Glycerophospholipid metabolism: 14, 11
- Terpenoid backbone biosynthesis: 14, 10
- Carbon fixation in photosynthetic organisms: 12, 8
- Fructose and mannose metabolism: 12, 7
- Carbon fixation pathways in prokaryotes: 12, 15
- Methane metabolism: 11, 10
- Pentose phosphate pathway: 11, 7
- Glutathione metabolism: 11, 9
- Alanine, aspartate and glutamate metabolism: 11, 7
- Valine, leucine and isoleucine degradation: 10, 6
- One carbon pool by folate: 10, 2
- Folate biosynthesis: 10, 3
- Reactions with no subsystem: 10, 9
- Ubiquinone and other terpenoid-quinone biosynthesis: 8, 3
- Inositol phosphate metabolism: 7, 6
- Phenylalanine, tyrosine and tryptophan biosynthesis: 7, 1
- Starch and sucrose metabolism: 6, 3
- Galactose metabolism: 6, 2
- Cysteine and methionine metabolism: 6, 3
- Lysine degradation: 6, 4
- Glycerolipid metabolism: 6, 3
- Glycine, serine and threonine metabolism: 5, 3
- Glyoxylate and dicarboxylate metabolism: 5, 3
- Arginine and proline metabolism: 5, 3
- Propanoate metabolism: 4, 3
- Nitrogen metabolism: 4, 2
- Tyrosine metabolism: 4, 3
- Phenylalanine metabolism: 4, 1
- N-Glycan biosynthesis: 4, 4
- Ether lipid metabolism: 4, 2
- Porphyrin and chlorophyll metabolism: 4, 5
- Butanoate metabolism: 3, 3
- Selenocompound metabolism: 3, 2
- Glycosylphosphatidylinositol(GPI)-anchor biosynthesis: 3, 4
- Biosynthesis of unsaturated fatty acids: 3, 4
- Sphingolipid metabolism: 3, 1
- D-Glutamine and D-glutamate metabolism: 2, 2
- Isoquinoline alkaloid biosynthesis: 2, 1
- Tropane, piperidine and pyridine alkaloid biosynthesis: 2, 1
- Thiamine metabolism: 2, 2
- Riboflavin metabolism: 2, 2
- Lipoic acid metabolism: 2, 1
- Fatty acid biosynthesis: 2, 4
- Fatty acid elongation: 2, 4
- Phosphonate and phosphinate metabolism: 2, 2
- Nicotinate and nicotinamide metabolism: 2, 1
- Taurine and hypotaurine metabolism: 1, 2
- Cyanoamino acid metabolism: 1, 1
- Novobiocin biosynthesis: 1, 1
- Various types of N-glycan biosynthesis: 1, 1
- Lysine biosynthesis: 1, 1
- Fatty acid degradation: 1, 3
- Zeatin biosynthesis: 1, 1
- Pantothenate and CoA biosynthesis: 1, 1
- Biotin metabolism: 1, 1
- Streptomycin biosynthesis: 1, 1
- Butirosin and neomycin biosynthesis: 1, 1

Biomass reaction BIOMASS_REACTION: glycine + L-tyrosine zwitterion + L-aspartate(1-) + L-lysinium(1+) + L-threonine zwitterion + L-isoleucine zwitterion + L-leucine zwitterion + L-valine zwitterion + L-argininium(1+) + L-asparagine zwitterion + glutamate(1-) + L-glutamine zwitterion + L-proline + L-histidine zwitterion + L-alanine zwitterion + L-serine + L-cysteine zwitterion + L-methionine zwitterion + L-phenylalanine + L-tryptophan zwitterion + AMP + GMP(3-) + CMP + UMP(2-) + dAMP + dGMP(2-) + dCMP(2-) + dTMP + glycogen + ATP => ADP + phosphate + biomass